Pathway: Proteasome - Hirundo rustica (Barn swallow)
KEGG pathway hrt03050
Organism: Hirundo rustica (Barn swallow) (Eukaryotes > Animals > Birds > Passeriformes)
Derived from the reference map by orthology, which does not show that the pathway is active here.
Class: Genetic Information Processing > Folding, sorting and degradation

[Genes]
- PSMA1 (120754530): 20S proteasome subunit alpha 6 [K02725; EC 3.4.25.1]
- PSMA2 (120748388): 20S proteasome subunit alpha 2 [K02726; EC 3.4.25.1]
- PSMA3 (120754362): 20S proteasome subunit alpha 7 [K02727; EC 3.4.25.1]
- PSMA4 (120758650): 20S proteasome subunit alpha 3 [K02728; EC 3.4.25.1]
- PSMA5 (120762904): 20S proteasome subunit alpha 5 [K02729; EC 3.4.25.1]
- PSMA6 (120754082): 20S proteasome subunit alpha 1 [K02730; EC 3.4.25.1]
- PSMA7 (120760318): proteasome subunit alpha type-7 [K02731; EC 3.4.25.1]
- PSMB1 (120750666): 20S proteasome subunit beta 6 [K02732; EC 3.4.25.1]
- PSMB2 (120763211): 20S proteasome subunit beta 4 [K02734; EC 3.4.25.1]
- PSMB3 (120763850): 20S proteasome subunit beta 3 [K02735; EC 3.4.25.1]
- PSMB7 (120761742): 20S proteasome subunit beta 2 [K02739; EC 3.4.25.1]
- PSMD2 (120757294): 26S proteasome regulatory subunit N1 [K03028]
- PSMD4 (120747943): 26S proteasome regulatory subunit N10 [K03029]
- PSMD14 (120755194): 26S proteasome regulatory subunit N11 [K03030]
- PSMD8 (120748148): 26S proteasome regulatory subunit N12 [K03031]
- PSMD1 (120757007): 26S proteasome regulatory subunit N2 [K03032]
- PSMD3 (120763734): 26S proteasome regulatory subunit N3 [K03033]
- PSMD12 (120760800): 26S proteasome regulatory subunit N5 [K03035]
- PSMD11 (120763758): 26S proteasome regulatory subunit N6 [K03036]
- PSMD6 (120758383): 26S proteasome regulatory subunit N7 [K03037]
- PSMD7 (120757937): 26S proteasome regulatory subunit N8 [K03038]
- PSMD13 (120754523): 26S proteasome regulatory subunit N9 [K03039]
- PSMC2 (120751671): 26S proteasome regulatory subunit T1 [K03061]
- PSMC1 (120754145): 26S proteasome regulatory subunit T2 [K03062]
- PSMC6 (120753936): 26S proteasome regulatory subunit T4 [K03064]
- PSMC3 (120753884): 26S proteasome regulatory subunit T5 [K03065]
- PSMC5 (120763722): 26S proteasome regulatory subunit T6 [K03066]
- IFNG (120751919): interferon gamma [K04687]
- ADRM1 (120759953): 26S proteasome regulatory subunit N13 [K06691]
- PSMD9 (120760742): 26S proteasome regulatory subunit N4 [K06693]
- PSME3 (120763860): proteasome activator subunit 3 (PA28 gamma) [K06698]
- PSME4 (120749921): proteasome activator subunit 4 [K06699]
- PSMF1 (120760320): proteasome inhibitor subunit 1 (PI31) [K06700]
- POMP (120749493): proteasome maturation protein [K11599]
